Organism: Yoonia ponticola. Proteins placed by automatic annotation (unreviewed entries).

Sub-pathway: xanthine from guanine
Step 1 of 1: guanine deaminase (EC 3.5.4.3). Genes: FHS72_000453 (A0A7W9EWQ5)
  guanine + H2O + H(+) = xanthine + NH4(+) [RHEA:14665]

Pathway: guanine degradation (purine metabolism) in Yoonia ponticola.
